# Biosynthesis of various plant secondary metabolites - Mesorhizobium maamorense
KEGG pathway meor00999
Organism: Mesorhizobium maamorense (Prokaryotes > Bacteria > Alphaproteobacteria > Mesorhizobium)
Derived from the reference map by orthology, which does not show that the pathway is active here.
Only part of this genome's gene assignments is listed here.
Class: Metabolism > Biosynthesis of other secondary metabolites

## Reactions
- L-Methionine => S-Adenosyl-L-methionine. Orthophosphate + Diphosphate + S-Adenosyl-L-methionine <=> ATP + L-Methionine + H2O (R00177, EC 2.5.1.6). Catalysed by S-adenosylmethionine synthetase: metK (ACIU1A_02100), metK (ACIU1A_31620).
